Xylan biosynthesis

Organism: Lactuca sativa
Source: Plant Reactome R-LSA-5654909; GO: xylan biosynthetic process (GO:0045492)

Inferred computationally, by protein orthology, from the curated rice pathway; names of forms and residue numbers follow that pathway's proteins.

Part of: Carbohydrate metabolism

Steps (the source gives no order; links and order are inferred where one step's product is used by another):

Step 1: (1->4)-beta-D-xylan [Golgi lumen]->(1->4)-beta-D-xylan (n+1) [Golgi lumen]
Reaction: (1->4)-beta-D-xylan + UDP-Xyl => (1->4)-beta-D-xylan (n+1) + UDP
Location: Golgi lumen
Catalyst: glycotransferase family GT43, 1,4-beta-D-xylan synthase activity (EC 2.4.2.24)
Where:
  UDP-Xyl = UDP-alpha-D-xylose(2-)
  (1->4)-beta-D-xylan (n+1) = (1->4)-beta-D-xylan
  glycotransferase family GT43 = any of gene-LSAT_6X106600, gene-LSAT_6X63800, gene-LSAT_1X53961
Followed by: step 2

Step 2: (1->4)-beta-D-xylan (n+1) [Golgi lumen]->glucuronoxylan [Golgi lumen]
Reaction: (1->4)-beta-D-xylan (n+1) + UDP-GlcA => glucuronoxylan + UDP
Location: Golgi lumen
Catalyst: Homologues of GUX2 like (LOC_Os03g08600), glucuronoxylan glucuronosyltransferase activity
Where:
  UDP-GlcA = UDP-alpha-D-glucuronate(3-)
  Homologues of GUX2 like (LOC_Os03g08600) = any of gene-LSAT_4X125900, gene-LSAT_6X112121

Participating genes (5): gene-LSAT_1X53961, gene-LSAT_4X125900, gene-LSAT_6X106600, gene-LSAT_6X112121, gene-LSAT_6X63800